Menaquinone biosynthesis in Amycolatopsis sulphurea

Class: Quinol/quinone metabolism. Proteins placed by automatic annotation (unreviewed entries).

Sub-pathway: menaquinol from 1,4-dihydroxy-2-naphthoate
Step 1 of 2: 1,4-dihydroxy-2-naphthoate polyprenyltransferase (EC 2.5.1.74). Genes: menA (ATK36_2822, A0A2A9F9C0)
  an all-trans-polyprenyl diphosphate + 1,4-dihydroxy-2-naphthoate + H(+) = a 2-demethylmenaquinol + CO2 + diphosphate [RHEA:26478]
Step 2 of 2: demethylmenaquinone methyltransferase (EC 2.1.1.163). Genes: menG (ATK36_2810, A0A2A9FAD1)
  a 2-demethylmenaquinol + S-adenosyl-L-methionine = a menaquinol + S-adenosyl-L-homocysteine + H(+) [RHEA:42640]

Not placed at a step:
Member: o-succinylbenzoate synthase (EC 4.2.1.113). Genes: menC (ATK36_4087, A0A2A9FCR7)
  (1R,6R)-6-hydroxy-2-succinyl-cyclohexa-2,4-diene-1-carboxylate = 2-succinylbenzoate + H2O [RHEA:10196]
Member: 2-succinyl-5-enolpyruvyl-6-hydroxy-3-cyclohexene-1-carboxylic-acid synthase (EC 2.2.1.9). Genes: menD (ATK36_2819, A0A2A9FBG9)
  isochorismate + 2-oxoglutarate + H(+) = 5-enolpyruvoyl-6-hydroxy-2-succinyl-cyclohex-3-ene-1-carboxylate + CO2 [RHEA:25593]
Member: 1,4-dihydroxy-2-naphthoyl-CoA synthase (EC 4.1.3.36). Genes: menB (ATK36_2820, A0A2A9FAE1)
  2-succinylbenzoyl-CoA + H(+) = 1,4-dihydroxy-2-naphthoyl-CoA + H2O [RHEA:26562]
Other members. Genes: ATK36_5856 (A0A2A9FIP8)
